Base excision repair - Candidatus Erwinia haradaeae
KEGG pathway ehd03410
Organism: Candidatus Erwinia haradaeae (Prokaryotes > Bacteria > Enterobacteria > Erwinia)
Projected from a reference pathway through KEGG orthologs, so not all of it need apply to this organism.
Class: Genetic Information Processing > Replication and repair

Base excision repair (BER) is the predominant DNA damage repair pathway for the processing of small base lesions, derived from oxidation and alkylation damages. BER is normally defined as DNA repair initiated by lesion-specific DNA glycosylases and completed by either of the two sub-pathways: short-patch BER where only one nucleotide is replaced and long-patch BER where 2-13 nucleotides are replaced. Each sub-pathway of BER relies on the formation of protein complexes that assemble at the site of the DNA lesion and facilitate repair in a coordinated fashion. This process of complex formation appears to provide an increase in specificity and efficiency to the BER pathway, thereby facilitating the maintenance of genome integrity by preventing the accumulation of highly toxic repair intermediates.

Genes:
  nth (ERCIPSTX3056_396): Endonuclease III [K10773; EC 3.2.2.-, 4.2.99.18]
  ung (ERCIPSTX3056_474): Uracil-DNA glycosylase [K03648; EC 3.2.2.27]
  mutY (ERCIPSTX3056_111): Adenine DNA glycosylase [K03575; EC 3.2.2.31]
  nfo (ERCIPSTX3056_374): Endonuclease 4 [K01151; EC 3.1.21.2]
  polA (ERCIPSTX3056_015): DNA polymerase I [K02335; EC 2.7.7.7]
  ligA (ERCIPSTX3056_297): DNA ligase, partial [K01972; EC 6.5.1.2]
